A KEGG organism pathway
Organism: Pauljensenia hongkongensis (Prokaryotes > Bacteria > Actinomycetota > Pauljensenia)
Genes are placed on KEGG's reference pathway by orthology. The organism may not use every step.
Only part of this genome's gene assignments is listed here.

Reactions:
  Lactosylceramide => Glucosylceramide. Lactosylceramide + H2O <=> Glucosylceramide + D-Galactose (R03355, EC 3.2.1.23). Catalysed by beta-galactosidase: BH719_02590, BH719_04370.

This pathway is Sphingolipid metabolism - Pauljensenia hongkongensis.
KEGG pathway phon00600
Class: Metabolism > Lipid metabolism
